Nucleotide metabolism > purines > catabolism > NSH1-NSH2 nucleoside hydrolase heterodimer > component NSH1
Oryza alta, MapMan bin assignment (PLAZA 5.0)

Identifier: 6.1.5.3.1
Parent bin: Nucleotide metabolism > purines > catabolism > NSH1-NSH2 nucleoside hydrolase heterodimer

Genes assigned to this bin (3):
- GWHGAZTO049753
- GWHGAZTO096327
- GWHGAZTO099190
